Gluconeogenesis in Fibrella ES10-3-2-2

Genome GCF_002108455.1 (Bacteroidota); 4 of 6 orthologous groups present.

- PpsA, Phosphoenolpyruvate synthase/pyruvate phosphate dikinase (COG0574; EC 2.7.9.1;EC 2.7.9.2): A6C57_RS02915 (WP_085410662.1, 857 aa)
  pyruvate + phosphate + ATP = phosphoenolpyruvate + AMP + diphosphate + H(+); pyruvate + ATP + H2O = phosphoenolpyruvate + AMP + phosphate + 2 H(+)
- PckA, Phosphoenolpyruvate carboxykinase, ATP-dependent (COG1866; EC 4.1.1.49): A6C57_RS06500 (WP_085411329.1, 537 aa)
  oxaloacetate + ATP = phosphoenolpyruvate + ADP + CO2
- Fbp, Fructose-1,6-bisphosphatase (COG0158; EC 3.1.3.11): A6C57_RS06495 (WP_085411328.1, 347 aa), A6C57_RS21800 (WP_085414210.1, 338 aa)
  beta-D-fructose 1,6-bisphosphate + H2O = beta-D-fructose 6-phosphate + phosphate
- SuhB, Archaeal fructose-1,6-bisphosphatase (COG0483; EC 3.1.3.11): A6C57_RS10535 (WP_085412082.1, 271 aa)
  beta-D-fructose 1,6-bisphosphate + H2O = beta-D-fructose 6-phosphate + phosphate
Not found in this genome: PckG (COG1274), FbpC (COG3855)
